signalling > receptor kinases > extensin;protein > postranslational modification > kinase > receptor like cytoplasmatic kinase IX;protein > postranslational modification > kinase
Chlamydomonas reinhardtii, MapMan bin assignment (MapMan 3, JGI v5.5)

Parent bin: signalling > receptor kinases > extensin;protein > postranslational modification > kinase > receptor like cytoplasmatic kinase IX;protein > postranslational modification
Child terms with annotated genes: signalling > receptor kinases > extensin;protein > postranslational modification > kinase > receptor like cytoplasmatic kinase IX;protein > postranslational modification > kinase > receptor like cytoplasmatic kinase VII;protein (1)

signalling > receptor kinases > extensin;protein > postranslational modification > kinase > receptor like cytoplasmatic kinase IX;protein > postranslational modification > kinase > receptor like cytoplasmatic kinase VII;protein (1):
CHLRE_12g517600v5
